Organism: Pontibacter actiniarum. Proteins placed by automatic annotation (unreviewed entries).

Sub-pathway: nicotinate D-ribonucleotide from nicotinate
Step 1 of 1: nicotinate phosphoribosyltransferase (EC 6.3.4.21). Genes: CA264_02350 (A0A1X9YNB4)
  5-phospho-alpha-D-ribose 1-diphosphate + nicotinate + ATP + H2O = nicotinate beta-D-ribonucleotide + ADP + phosphate + diphosphate [RHEA:36163]

Sub-pathway: deamido-NAD(+) from nicotinate D-ribonucleotide
Step 1 of 1: nicotinate-nucleotide adenylyltransferase (EC 2.7.7.18). Genes: nadD (CA264_19230, A0A1X9YX19)
  nicotinate beta-D-ribonucleotide + ATP + H(+) = deamido-NAD(+) + diphosphate [RHEA:22860]

Sub-pathway: NAD(+) from deamido-NAD(+) (L-Gln route)
Step 1 of 1: NAD(+) synthase (glutamine-hydrolyzing) (EC 6.3.5.1). Genes: nadE (CA264_00760, A0A1X9YMH8)
  deamido-NAD(+) + L-glutamine + ATP + H2O = L-glutamate + AMP + diphosphate + NAD(+) + H(+) [RHEA:24384]

Sub-pathway: quinolinate from L-kynurenine
Step 1 of 3: kynurenine 3-monooxygenase (EC 1.14.13.9). Genes: kmo (CA264_18040, A0A1X9YW70)
  L-kynurenine + NADPH + O2 + H(+) = 3-hydroxy-L-kynurenine + NADP(+) + H2O [RHEA:20545]
Step 2 of 3: kynureninase (EC 3.7.1.3). Genes: kynU (CA264_18015, A0A1X9YWK6)
  L-kynurenine + H2O = anthranilate + L-alanine + H(+) [RHEA:16813]
  3-hydroxy-L-kynurenine + H2O = 3-hydroxyanthranilate + L-alanine + H(+) [RHEA:25143]
Step 3 of 3: 3-hydroxyanthranilate 3,4-dioxygenase (EC 1.13.11.6). Genes: nbaC (CA264_18005, A0A1X9YW57)
  3-hydroxyanthranilate + O2 = (2Z,4Z)-2-amino-3-carboxymuconate 6-semialdehyde [RHEA:17953]

Not placed at a step:
Other members. Genes: CA264_16940 (A0A1X9YVN2)

Pathway: NAD(+) biosynthesis (cofactor biosynthesis) in Pontibacter actiniarum.
